MapMan bin: Phytohormone action > auxin > biosynthesis > indole-3-pyruvic acid (IPyA) pathway > flavin-dependent monooxygenase (YUCCA)
Species: Lotus japonicus
Database: MapMan bin assignment (PLAZA 5.0)
Identifier: 11.2.1.1.2
Parent bin: Phytohormone action > auxin > biosynthesis > indole-3-pyruvic acid (IPyA) pathway

Genes assigned to this bin (17):
- Lj1g0003761
- Lj1g0005861
- Lj1g0008053
- Lj1g0009915
- Lj1g0011806
- Lj1g0019792
- Lj1g0020720
- Lj1g0023391
- Lj1g0027800
- Lj2g0013323
- Lj4g0007333
- Lj5g0000574
- Lj5g0004059
- Lj5g0025079
- Lj6g0003277
- Lj6g0003591
- Lj6g0019799
